Pyruvate oxidation in Histophilus somni 2336

Genome GCF_000019405.1 (Gammaproteobacteria); 3 of 10 orthologous groups present.

- AceF, Pyruvate/2-oxoglutarate dehydrogenase complex, dihydrolipoamide acyltransferase (E2) component (COG0508; EC 2.3.1.12): HSM_RS05245 (WP_012340210.1, 628 aa), HSM_RS07370 (WP_012340578.1, 407 aa)
- PflD, Pyruvate-formate lyase (COG1882; EC 2.3.1.54): HSM_RS05385 (WP_012340232.1, 774 aa)
- AceE, Pyruvate dehydrogenase complex, dehydrogenase (E1) component (COG2609; EC 1.2.4.1): HSM_RS05240 (WP_012340209.1, 887 aa)
Not found in this genome: AcoB (COG0022), PorA (COG0674), PorB (COG1013), PorG (COG1014), AcoA (COG1071), PorD (COG1144), PDC1 (COG3961)
